Pathway: beta-Alanine metabolism - Ralstonia nicotianae
KEGG pathway rnc00410
Organism: Ralstonia nicotianae (Prokaryotes > Bacteria > Betaproteobacteria > Ralstonia)
Derived from the reference map by orthology, which does not show that the pathway is active here.
Class: Metabolism > Metabolism of other amino acids

Reactions
Propanoyl-CoA <=> Propenoyl-CoA. Electron-transferring flavoprotein + Propanoyl-CoA <=> Reduced electron-transferring flavoprotein + Propenoyl-CoA (R04432, EC 1.3.8.1). Catalysed by butyryl-CoA dehydrogenase: GO999_15395.
Propenoyl-CoA <=> 3-Hydroxypropionyl-CoA. 3-Hydroxypropionyl-CoA <=> Propenoyl-CoA + H2O (R03045, EC 4.2.1.17). Catalysed by enoyl-CoA hydratase: GO999_02570.
3-Oxopropanoate => Acetyl-CoA. 3-Oxopropanoate + CoA + NAD+ <=> Acetyl-CoA + CO2 + NADH + H+ (R00705, EC 1.2.1.18, 1.2.1.27). Catalysed by malonate-semialdehyde dehydrogenase (acetylating) / methylmalonate-semialdehyde dehydrogenase: mmsA (GO999_17305), mmsA (GO999_19305), mmsA (GO999_04035).
3-Oxopropanoate => Acetyl-CoA. 3-Oxopropanoate + CoA + NADP+ <=> Acetyl-CoA + CO2 + NADPH + H+ (R00706, EC 1.2.1.18). Catalysed by malonate-semialdehyde dehydrogenase (acetylating) / methylmalonate-semialdehyde dehydrogenase: mmsA.
3-Oxopropanoate <=> beta-Alanine. L-Alanine + 3-Oxopropanoate <=> Pyruvate + beta-Alanine (R00907, EC 2.6.1.18). Catalysed by beta-alanine--pyruvate transaminase: GO999_19310.
beta-Alanine <=> 3-Oxopropanoate. beta-Alanine + 2-Oxoglutarate <=> 3-Oxopropanoate + L-Glutamate (R00908, EC 2.6.1.19). Catalysed by 4-aminobutyrate aminotransferase: gabT (GO999_16560).
beta-Alanine => Pantothenate. ATP + (R)-Pantoate + beta-Alanine <=> AMP + Diphosphate + Pantothenate (R02473, EC 6.3.2.1). Catalysed by pantoate--beta-alanine ligase: GO999_04985.
L-Aspartate => beta-Alanine. L-Aspartate <=> beta-Alanine + CO2 (R00489, EC 4.1.1.11). Catalysed by aspartate 1-decarboxylase: GO999_03295.
3-Ureidopropionate <=> beta-Alanine. 3-Ureidopropionate + H2O <=> beta-Alanine + CO2 + Ammonia (R00905, EC 3.5.1.6). Catalysed by beta-ureidopropionase / N-carbamoyl-L-amino-acid hydrolase: GO999_03425.
3-Aminopropanal => beta-Alanine. 3-Aminopropanal + NAD+ + H2O <=> beta-Alanine + NADH + H+ (R00904, EC 1.2.1.3). Catalysed by aldehyde dehydrogenase (NAD+): GO999_05170, GO999_09055.
4-Aminobutyraldehyde => 4-Aminobutanoate. 4-Aminobutyraldehyde + NAD+ + H2O <=> 4-Aminobutanoate + NADH + H+ (R02549, EC 1.2.1.3). Catalysed by aldehyde dehydrogenase (NAD+): GO999_05170, GO999_09055.
